# One carbon pool by folate - Magnetospira sp. QH-2
KEGG pathway magq00670
Organism: Magnetospira sp. QH-2 (Prokaryotes > Bacteria > Alphaproteobacteria > Magnetospira)
Derived from the reference map by orthology, which does not show that the pathway is active here.
Class: Metabolism > Metabolism of cofactors and vitamins

## C1-unit interconversion, prokaryotes (module M00140, partly present)
1. Tetrahydrofolate <=> 5,10-Methylenetetrahydrofolate. 5,10-Methylenetetrahydrofolate + Glycine + H2O <=> Tetrahydrofolate + L-Serine (R00945, EC 2.1.2.1). Catalysed by glycine hydroxymethyltransferase: glyA (MGMAQ_1936).
2. 5,10-Methylenetetrahydrofolate <=> 5,10-Methenyltetrahydrofolate. 5,10-Methylenetetrahydrofolate + NADP+ <=> 5,10-Methenyltetrahydrofolate + NADPH (R01220, EC 1.5.1.5). Catalysed by methylenetetrahydrofolate dehydrogenase (NADP+) / methenyltetrahydrofolate cyclohydrolase: folD (MGMAQ_1444).
3. 5,10-Methenyltetrahydrofolate <=> 10-Formyltetrahydrofolate. 5,10-Methenyltetrahydrofolate + H2O <=> 10-Formyltetrahydrofolate + H+ (R01655, EC 3.5.4.9). Catalysed by methylenetetrahydrofolate dehydrogenase (NADP+) / methenyltetrahydrofolate cyclohydrolase: folD.
4. 10-Formyltetrahydrofolate <=> Tetrahydrofolate. Reaction R00943. No gene is listed for this step.

## Further reactions
* 5-Methyltetrahydrofolate <=> Tetrahydrofolate. 5-Methyltetrahydrofolate + L-Homocysteine <=> Tetrahydrofolate + L-Methionine (R00946, EC 2.1.1.13). Catalysed by 5-methyltetrahydrofolate--homocysteine methyltransferase: metH (MGMAQ_0518).
* Tetrahydrofolate <=> 5,10-Methylenetetrahydrofolate. [Protein]-S8-aminomethyldihydrolipoyllysine + Tetrahydrofolate <=> Dihydrolipoylprotein + 5,10-Methylenetetrahydrofolate + Ammonia (R04125, EC 2.1.2.10). Catalysed by glycine cleavage system T protein (aminomethyltransferase): gcvT (MGMAQ_0785).
* 5,10-Methylenetetrahydrofolate <=> Dihydrofolate. dUMP + 5,10-Methylenetetrahydrofolate <=> Dihydrofolate + dTMP (R02101, EC 2.1.1.45). Catalysed by thymidylate synthase: thyA (MGMAQ_1654).
* Dihydrofolate <=> Tetrahydrofolate. Tetrahydrofolate + NAD+ <=> Dihydrofolate + NADH + H+ (R00936, EC 1.5.1.3). Catalysed by dihydrofolate reductase: MGMAQ_1565.
* Dihydrofolate <=> Tetrahydrofolate. Tetrahydrofolate + NADP+ <=> Dihydrofolate + NADPH + H+ (R00939, EC 1.5.1.3). Catalysed by dihydrofolate reductase: MGMAQ_1565.
* 5,10-Methylenetetrahydrofolate => 5-Methyltetrahydrofolate. 5-Methyltetrahydrofolate + NAD+ <=> 5,10-Methylenetetrahydrofolate + NADH + H+ (R07168, EC 1.5.1.54). Catalysed by methylenetetrahydrofolate reductase (NADH): metF (MGMAQ_0558).
* 5,10-Methenyltetrahydrofolate => Folinic acid. Folinic acid <=> 5,10-Methenyltetrahydrofolate + H2O (R02300, EC 2.1.2.10). Catalysed by glycine cleavage system T protein (aminomethyltransferase): gcvT.
* Folinic acid => 5,10-Methenyltetrahydrofolate. ATP + Folinic acid + H+ <=> ADP + Orthophosphate + 5,10-Methenyltetrahydrofolate (R02301, EC 6.3.3.2). Catalysed by 5-formyltetrahydrofolate cyclo-ligase: MGMAQ_1386.
* 5,10-Methenyltetrahydrofolate => Tetrahydrofolate. 5'-Phosphoribosylglycinamide + 5,10-Methenyltetrahydrofolate + H2O <=> 5'-Phosphoribosyl-N-formylglycinamide + Tetrahydrofolate (R04326, EC 2.1.2.2). Catalysed by phosphoribosylglycinamide formyltransferase 1: purN (MGMAQ_0892).
* 10-Formyltetrahydrofolate => Tetrahydrofolate. 10-Formyltetrahydrofolate + H2O <=> Formate + Tetrahydrofolate (R00944, EC 3.5.1.10). Catalysed by formyltetrahydrofolate deformylase: purU (MGMAQ_1093).
* 10-Formyltetrahydrofolate => Tetrahydrofolate. L-Methionyl-tRNA + 10-Formyltetrahydrofolate <=> Tetrahydrofolate + N-Formylmethionyl-tRNA (R03940, EC 2.1.2.9). Catalysed by methionyl-tRNA formyltransferase: MGMAQ_1148, fmt (MGMAQ_0211), MGMAQ_1149.
* 10-Formyltetrahydrofolate <=> Tetrahydrofolate. 10-Formyltetrahydrofolate + 5'-Phosphoribosylglycinamide <=> Tetrahydrofolate + 5'-Phosphoribosyl-N-formylglycinamide (R04325, EC 2.1.2.2). Catalysed by phosphoribosylglycinamide formyltransferase 1: purN.
* 10-Formyltetrahydrofolate <=> Tetrahydrofolate. 10-Formyltetrahydrofolate + 1-(5'-Phosphoribosyl)-5-amino-4-imidazolecarboxamide <=> Tetrahydrofolate + 1-(5'-Phosphoribosyl)-5-formamido-4-imidazolecarboxamide (R04560, EC 2.1.2.3). Catalysed by phosphoribosylaminoimidazolecarboxamide formyltransferase / IMP cyclohydrolase: purH (MGMAQ_3639).
* Folate => Tetrahydrofolate. Tetrahydrofolate + 2 NAD+ <=> Folate + 2 NADH + 2 H+ (R00937, EC 1.5.1.3). Catalysed by dihydrofolate reductase: MGMAQ_1565.
* Folate => Tetrahydrofolate. Tetrahydrofolate + 2 NADP+ <=> Folate + 2 NADPH + 2 H+ (R00940, EC 1.5.1.3). Catalysed by dihydrofolate reductase: MGMAQ_1565.
* Folate <=> Dihydrofolate. Dihydrofolate + NAD+ <=> Folate + NADH + H+ (R02235, EC 1.5.1.3). Catalysed by dihydrofolate reductase: MGMAQ_1565.
* Folate <=> Dihydrofolate. Dihydrofolate + NADP+ <=> Folate + NADPH + H+ (R02236, EC 1.5.1.3). Catalysed by dihydrofolate reductase: MGMAQ_1565.

## Modules complete in this genome
* Glycine cleavage system (M00621)
